Protein lipoylation via endogenous pathway in Pyruvatibacter mobilis

Class: Protein modification. Proteins placed by automatic annotation (unreviewed entries).

Sub-pathway: protein N(6)-(lipoyl)lysine from octanoyl-[acyl-carrier-protein]
Step 1 of 2: lipoyl(octanoyl) transferase (EC 2.3.1.181). Genes: lipB (GTQ45_08180, A0A845QBF9)
  octanoyl-[ACP] + L-lysyl-[protein] = N(6)-octanoyl-L-lysyl-[protein] + holo-[ACP] + H(+) [RHEA:17665]
Step 2 of 2: lipoyl synthase (EC 2.8.1.8). Genes: lipA (GTQ45_10255, A0A845QBZ2)
  [[Fe-S] cluster scaffold protein carrying a second [4Fe-4S](2+) cluster] + N(6)-octanoyl-L-lysyl-[protein] + 2 oxidized [2Fe-2S]-[ferredoxin] + 2 S-adenosyl-L-methionine + 4 H(+) = [[Fe-S] cluster scaffold protein] + N(6)-[(R)-dihydrolipoyl]-L-lysyl-[protein] + 4 Fe(3+) + 2 hydrogen sulfide + 2 5'-deoxyadenosine + 2 L-methionine + 2 reduced [2Fe-2S]-[ferredoxin] [RHEA:16585]
